One subsystem of Gut microbiome atlas model msp_0967, a genome-scale metabolic model of unclassified Sutterella (metagenomic species pangenome msp_0967): 9 reactions.
The model file names no subsystems; reactions are grouped by the subsystem or pathway that their identifiers have in BiGG, VMH, KEGG or MetaCyc, so a group may be only a fragment of its pathway.

- ATP + Toxopyrimidine => ADP + 4-Amino-5-phosphomethyl-2-methylpyrimidine in the cytosol. ATP:4-amino-5-hydroxymethyl-2-methylpyrimidine 5-phosphotransferase (EC 2.7.1.49), no gene assigned.
- ATP + 4-Amino-5-phosphomethyl-2-methylpyrimidine <=> ADP + 4-Amino-2-methyl-5-diphosphomethylpyrimidine in the cytosol. ATP:4-amino-2-methyl-5-phosphomethylpyrimidine phosphotransferase (EC 2.7.4.7), no gene assigned.
- H+ + 4-Methyl-5--2-phosphoethyl-thiazole + 4-Amino-2-methyl-5-diphosphomethylpyrimidine <=> PPi + Thiamine phosphate in the cytosol. 2-Methyl-4-amino-5-hydroxymethylpyrimidine-diphosphate:4-methyl-5- (EC 2.5.1.3), no gene assigned.
- ATP + Thiamine phosphate <=> ADP + TPP in the cytosol. ATP:thiamin-phosphate phosphotransferase (EC 2.7.4.16), no gene assigned.
- H2O + TPP => Phosphate + H+ + Thiamine phosphate in the cytosol. Thiamin diphosphate phosphohydrolase (EC 3.6.1.15), no gene assigned.
- H2O + Thiamine phosphate => Phosphate + H+ + Thiamin in the cytosol. thiamin phosphatase, extracellular (EC 3.1.3.-, 3.1.3.2), no gene assigned.
- ATP + 4-Methyl-5--2-hydroxyethyl-thiazole => ADP + 4-Methyl-5--2-phosphoethyl-thiazole in the cytosol. ATP:4-methyl-5-(2-hydroxyethyl)-thiazole 2-phosphotransferase (EC 2.7.1.50), no gene assigned.
- Pyruvate + H+ + Glyceraldehyde3-phosphate => CO2 + 1-deoxy-D-xylulose5-phosphate in the cytosol. 1-Deoxy-D-xylulose-5-phosphate pyruvate-lyase (carboxylating) (EC 2.2.1.7), no gene assigned.
- L-Cysteine + C15811 <=> L-Alanine + C15812 in the cytosol. L-cysteine:[ThiI] sulfurtransferase (EC 2.8.1.7), no gene assigned.

Subsystem: Thiamine metabolism